Galactose metabolism in Naumovozyma dairenensis (strain ATCC 10597 / BCRC 20456 / CBS 421 / NBRC 0211 / NRRL Y-12639)
Subsystem of Path2Models BMID000000142066, a genome-scale metabolic model of Naumovozyma dairenensis (strain ATCC 10597 / BCRC 20456 / CBS 421 / NBRC 0211 / NRRL Y-12639). It holds 12 reactions and 12 genes.
The model assigns no subsystems; reactions are grouped by the KEGG pathway of their KEGG reaction, so a group may be only a fragment of its pathway. Arrows are two-way because the pipeline did not curate directions.

1. alpha-D-Glucose 1-phosphate 1,6-phosphomutase, EC 5.4.2.10, 5.4.2.2, 5.4.2.5, 5.4.2.6, 5.4.2.8
   alpha-D-glucose 6-phosphate(2-) ⇌ alpha-D-glucose 1-phosphate(2-)  (intracellular)
   Genes: PGM2 [NDAI_0H02350] or PRM15 [NDAI_0K00410]

2. UTP:alpha-D-glucose-1-phosphate uridylyltransferase, EC 2.7.7.9
   H(+) + diphosphate(3-) + UDP-D-glucose(2-) ⇌ H(+) + UTP (3-) + alpha-D-glucose 1-phosphate(2-)  (intracellular)
   Genes: NDAI0B01690 [NDAI_0B01690]

3. UDP-glucose:alpha-D-galactose-1-phosphate uridylyltransferase, EC 2.7.7.12
   alpha-D-galactose 1-phosphate(2-) + UDP-D-glucose(2-) ⇌ alpha-D-glucose 1-phosphate(2-) + UDP-alpha-D-galactose  (intracellular)
   Genes: GAL7 [NDAI_0G01870]

4. UDP-glucose 4-epimerase, EC 5.1.3.2
   UDP-D-glucose(2-) ⇌ UDP-alpha-D-galactose  (intracellular)
   Genes: GAL10 [NDAI_0A07280]

5. UTP:alpha-D-galactose-1-phosphate uridylyltransferase, EC 2.7.7.10
   H(+) + diphosphate(3-) + UDP-alpha-D-galactose ⇌ H(+) + UTP (3-) + alpha-D-galactose 1-phosphate(2-)  (intracellular)
   Genes: GAL7 [NDAI_0G01870]

6. ATP:D-galactose 1-phosphotransferase, EC 2.7.1.6
   H(+) + alpha-D-galactose 1-phosphate(2-) + ADP ⇌ ATP + D-galactopyranose  (intracellular)
   Genes: NDAI0G01860 [NDAI_0G01860]

7. UTP:D-Tagatose 6-phosphate 1-phosphotransferase, EC 2.7.1.11
   2 H(+) + D-tagatose 1,6-bisphosphate + UDP ⇌ UTP (3-) + D-tagatofuranose 6-phosphate(2-)  (intracellular)
   Genes: PFK1 [NDAI_0D02620] or PFK2 [NDAI_0I00590]

8. ATP:D-tagatose-6-phosphate 1-phosphotransferase, EC 2.7.1.11, 2.7.1.144, 2.7.1.145, 2.7.1.56
   H(+) + D-tagatose 1,6-bisphosphate + ADP ⇌ ATP + D-tagatofuranose 6-phosphate(2-)  (intracellular)
   Genes: PFK1 [NDAI_0D02620] or PFK2 [NDAI_0I00590]

9. CTP:D-Tagatose 6-phosphate 1-phosphotransferase, EC 2.7.1.11
   2 H(+) + D-tagatose 1,6-bisphosphate + CDP ⇌ CTP(3-) + D-tagatofuranose 6-phosphate(2-)  (intracellular)
   Genes: PFK1 [NDAI_0D02620] or PFK2 [NDAI_0I00590]

10. ITP:D-Tagatose 6-phosphate 1-phosphotransferase, EC 2.7.1.11
   2 H(+) + D-tagatose 1,6-bisphosphate + IDP ⇌ ITP(3-) + D-tagatofuranose 6-phosphate(2-)  (intracellular)
   Genes: PFK1 [NDAI_0D02620] or PFK2 [NDAI_0I00590]

11. ATP:alpha-D-glucose 6-phosphotransferase, EC 2.7.1.1, 2.7.1.2
   H(+) + alpha-D-glucose 6-phosphate(2-) + ADP ⇌ ATP + alpha-D-glucose  (intracellular)
   Genes: GLK1 [NDAI_0A00320] or NDAI0B06350 [NDAI_0B06350] or HXK2 [NDAI_0I03320] or NGK1 [NDAI_0J02790]

12. alpha-D-Glucose 6-phosphate phosphohydrolase, EC 3.1.3.9
   H2O + alpha-D-glucose 6-phosphate(2-) ⇌ phosphate + alpha-D-glucose  (intracellular)
   Genes: GLK1 [NDAI_0A00320] or NDAI0B06350 [NDAI_0B06350] or HXK2 [NDAI_0I03320] or NGK1 [NDAI_0J02790]